One subsystem of EMBL GEMs Capnocytophaga cynodegmi DSM 19736 E6447, a genome-scale metabolic model of Capnocytophaga cynodegmi DSM 19736 E6447: 6 reactions and 4 genes.
The model file names no subsystems; reactions are grouped by the subsystem or pathway that their identifiers have in BiGG, VMH, KEGG or MetaCyc, so a group may be only a fragment of its pathway.

1. 3-hydroxyisobutyryl-CoA hydrolase, EC 3.1.2.4
   H2O + (S)-3-Hydroxyisobutyryl-CoA -> Coenzyme A + H+ + 3-Hydroxy-2-methylpropanoate  (cytosol)

2. Acyl CoA dehydrogenase  isobutyryl CoA, EC 1.3.99.2
   O2 + 2 Isobutyryl-CoA -> 2 H2O + 2 2-Methylprop-2-enoyl-CoA  (cytosol)
   Genes: WP_018280052.1

3. Isoleucine transaminase, EC 2.6.1.42
   2-Oxoglutarate + L-Isoleucine <-> (S)-3-Methyl-2-oxopentanoate + L-Glutamate  (cytosol)
   Genes: WP_018278349.1 or WP_018279670.1

4. Leucine transaminase, EC 2.6.1.67
   2-Oxoglutarate + L-Leucine <-> 4-Methyl-2-oxopentanoate + L-Glutamate  (cytosol)
   Genes: WP_018278349.1 or WP_018279670.1

5. Valine transaminase, EC 2.6.1.6
   2-Oxoglutarate + L-Valine <-> 3-Methyl-2-oxobutanoate + L-Glutamate  (cytosol)
   Genes: WP_018278349.1 or WP_018279670.1

6. L-threonine deaminase, EC 4.3.1.19
   L-Threonine -> 2-Oxobutanoate + Ammonium  (cytosol)
   Genes: WP_018279026.1

Subsystem: Valine, leucine, and isoleucine metabolism